Organism: Pengzhenrongella sicca. Proteins placed by automatic annotation (unreviewed entries).

Sub-pathway: L-leucine from 3-methyl-2-oxobutanoate
Step 1 of 4: 2-isopropylmalate synthase (EC 2.3.3.13). Genes: leuA (J4E96_13965, A0A8A4ZKP6)
  3-methyl-2-oxobutanoate + acetyl-CoA + H2O = (2S)-2-isopropylmalate + CoA + H(+) [RHEA:21524]
Step 2 of 4: 3-isopropylmalate dehydratase (EC 4.2.1.33). Genes: leuD (J4E96_15090, A0A8A4ZB69), leuC (J4E96_15095, A0A8A4ZDP1)
  (2R,3S)-3-isopropylmalate = (2S)-2-isopropylmalate [RHEA:32287]
Step 3 of 4: 3-isopropylmalate dehydrogenase (EC 1.1.1.85). Genes: leuB (J4E96_15215, A0A8A4ZDQ9)
  (2R,3S)-3-isopropylmalate + NAD(+) = 4-methyl-2-oxopentanoate + CO2 + NADH [RHEA:32271]
Step 4 of 4: branched-chain-amino-acid transaminase (EC 2.6.1.42). Genes: J4E96_15210 (A0A8A4ZB91)
  L-isoleucine + 2-oxoglutarate = (S)-3-methyl-2-oxopentanoate + L-glutamate [RHEA:24801]
  L-valine + 2-oxoglutarate = 3-methyl-2-oxobutanoate + L-glutamate [RHEA:24813]
  L-leucine + 2-oxoglutarate = 4-methyl-2-oxopentanoate + L-glutamate [RHEA:18321]

Pathway: L-leucine biosynthesis (amino-acid biosynthesis) in Pengzhenrongella sicca.
